Aromatic Compounds Degradation, B Ketoadipate pathway in Loktanella tamlensis DSM 26879
Subsystem of EMBL GEMs Loktanella tamlensis DSM 26879, a genome-scale metabolic model of Loktanella tamlensis DSM 26879. It holds 9 reactions and 6 genes.
The model file names no subsystems; reactions are grouped by the subsystem or pathway that their identifiers have in BiGG, VMH, KEGG or MetaCyc, so a group may be only a fragment of its pathway.

1. Benzoate 1,2-dioxygenase (BZ12DOX), EC 1.14.12.10
   H+ + Nicotinamide adenine dinucleotide - reduced + O2 + Benzoate → Nicotinamide adenine dinucleotide + Cis-1,2-Dihydroxycyclohexa-3,5-diene-1-carboxylate  (cytosol)

2. 1,2-dihydrodihydroxybenzoate dehydrogenase (BZDIOLDH), EC 1.3.1.25
   Nicotinamide adenine dinucleotide + Cis-1,2-Dihydroxycyclohexa-3,5-diene-1-carboxylate → CO2 + Nicotinamide adenine dinucleotide - reduced + Catechol  (cytosol)
   Genes: WP_090199652.1 or WP_090201314.1

3. Catechol 1,2-dioxygenase; (CATDOX), EC 1.13.11.1
   O2 + Catechol → 2 H+ + Cis,cis-Muconate  (cytosol)
   Genes: WP_090201750.1

4. Muconate cycloisomerase (MUCCYCI), EC 5.5.1.1
   H+ + Cis,cis-Muconate ⇌ Mucolactone  (cytosol)
   Genes: WP_090196580.1

5. Mucolactone isomerase (MUCLI), EC 5.3.3.4
   Mucolactone ⇌ 5-Oxo-4,5-dihydrofuran-2-acetate  (cytosol)

6. 3-oxoadipate enol-lactone hydrolase (OXOAEL), EC 3.1.1.24
   H2O + 5-Oxo-4,5-dihydrofuran-2-acetate → H+ + 3-Oxoadipate  (cytosol)
   Genes: WP_090199548.1

7. 3-oxoadipate CoA-transferase (3OADPCOAT), EC 2.8.3.6
   Succinyl-CoA + 3-Oxoadipate → 3-Oxoadipyl-CoA + Succinate  (cytosol)

8. VanillinNAD oxidoreductase (VNDH), EC 1.2.1.67
   H2O + Nicotinamide adenine dinucleotide + Vanillin → 2 H+ + Nicotinamide adenine dinucleotide - reduced + Vanillate  (cytosol)
   Genes: WP_090201800.1

9. Vanillateoxygen oxidoreductase  demethylating (VNTDM), EC 1.14.13.82
   H+ + Nicotinamide adenine dinucleotide - reduced + O2 + Vanillate → Formaldehyde + H2O + Nicotinamide adenine dinucleotide + 3,4-Dihydroxybenzoate  (cytosol)